Organism: Triticum dicoccoides
Source: MapMan bin assignment (PLAZA 5.0)

Genes assigned to this bin (2):
- LOC119316991 (vacuolar protein sorting-associated protein 20 homolog 2-like)
- LOC119324097 (vacuolar protein sorting-associated protein 20 homolog 2-like)

MapMan bin: Vesicle trafficking > endocytic trafficking > ESCRT-mediated sorting > ESCRT-III complex > component VPS20
Identifier: 22.4.1.3.1
Parent bin: Vesicle trafficking > endocytic trafficking > ESCRT-mediated sorting > ESCRT-III complex
